# Protein modification > phosphorylation > TKL protein kinase superfamily > RLCK-IX receptor-like protein kinase families

Organism: Lolium perenne
Source: MapMan bin assignment (PLAZA 5.0)

Protein modification > phosphorylation > TKL protein kinase superfamily > RLCK-IX receptor-like protein kinase families > receptor-like protein kinase (RLCK-IXa) (3):
V3.Lp_chr3_0G23404, V3.Lp_chr3_0G22974, V3.Lp_chr1_0G13646

Protein modification > phosphorylation > TKL protein kinase superfamily > RLCK-IX receptor-like protein kinase families > receptor-like protein kinase (RLCK-IXb) (23):
V3.Lp_chr1_0G10716 V3.Lp_chr1_0G1302 V3.Lp_chr2_0G1388 V3.Lp_chr2_0G1390 V3.Lp_chr2_0G758 V3.Lp_chr3_0G16190 V3.Lp_chr3_0G2846 V3.Lp_chr4_0G28588 V3.Lp_chr6_0G13112 V3.Lp_chr6_0G13120 V3.Lp_chr6_0G18054 V3.Lp_chr6_0G20316 V3.Lp_chr6_0G20318 V3.Lp_chr6_0G3156 V3.Lp_chr6_0G6886 V3.Lp_chr6_0G6898 V3.Lp_chr7_0.1G1142 V3.Lp_chr7_0.1G1172 V3.Lp_chr7_0.1G1632 V3.Lp_chr7_0.1G3586 V3.Lp_chr7_0.1G4020 V3.Lp_chr7_0.1G770 V3.Lp_chr7_0.1G9248

Identifier: 18.4.1.39
Parent bin: Protein modification > phosphorylation > TKL protein kinase superfamily
Child terms with annotated genes: Protein modification > phosphorylation > TKL protein kinase superfamily > RLCK-IX receptor-like protein kinase families > receptor-like protein kinase (RLCK-IXa) (3); Protein modification > phosphorylation > TKL protein kinase superfamily > RLCK-IX receptor-like protein kinase families > receptor-like protein kinase (RLCK-IXb) (23)
